MapMan bin: Protein homeostasis > autophagy > phagophore expansion > ATG8/12-activating E1 protein (ATG7)
Species: Brassica rapa
Database: MapMan bin assignment (PLAZA 5.0)
Identifier: 19.3.3.2
Parent bin: Protein homeostasis > autophagy > phagophore expansion

Genes assigned to this bin (1):
- BraA02t07971Z
